Organism: Serpentinimonas maccroryi. Proteins placed by automatic annotation (unreviewed entries).

Sub-pathway: menaquinol from 1,4-dihydroxy-2-naphthoate
Step 2 of 2: demethylmenaquinone methyltransferase (EC 2.1.1.163); 2-methoxy-6-polyprenyl-1,4-benzoquinol methylase (EC 2.1.1.201). Genes: ubiE (SMCB_0365, A0A060NSS0)
  a 2-demethylmenaquinol + S-adenosyl-L-methionine = a menaquinol + S-adenosyl-L-homocysteine + H(+) [RHEA:42640]
  a 2-methoxy-6-(all-trans-polyprenyl)benzene-1,4-diol + S-adenosyl-L-methionine = a 5-methoxy-2-methyl-3-(all-trans-polyprenyl)benzene-1,4-diol + S-adenosyl-L-homocysteine + H(+) [RHEA:28286]

Pathway: menaquinone biosynthesis (quinol/quinone metabolism) in Serpentinimonas maccroryi.
